Pathway: Salivary secretion - Nannospalax galili (Upper Galilee mountains blind mole rat)
KEGG pathway ngi04970
Organism: Nannospalax galili (Upper Galilee mountains blind mole rat) (Eukaryotes > Animals > Mammals > Rodents)
Genes are placed on KEGG's reference pathway by orthology. The organism may not use every step.
Class: Organismal Systems > Digestive system

Saliva has manifold functions in maintaining the integrity of the oral tissues, in protecting teeth from caries, in the tasting and ingestion of food, in speech and in the tolerance of tenures, for example. Salivary secretion occurs in response to stimulation by neurotransmitters released from autonomic nerve endings. There are two secretory pathways: protein exocytosis and fluid secretion. Sympathetic stimulation leads to the activation of adenylate cyclase and accumulation of intracellular cAMP. The elevation of cAMP causes the secretion of proteins such as amylase and mucin. In contrast, parasympathetic stimulation activates phospholipase C and causes the elevation of intracellular Ca2+, which leads to fluid secretion; that is, water and ion transport. Ca2+ also induces amylase secretion, but the amount is smaller than that induced by cAMP.

Interactions and regulation (reference wiring, genes placed by orthology)
  Key: -> activation, -| inhibition, => induced expression, =| repressed expression, --- binding, -+- dissociation, ..> indirect effect, -/- lost interaction, ... state change.
  L-Noradrenaline -> Adrb1/103734447 [ADRB3]; Adra1a/Adra1b/Adra1d
  Adrb1/103734447 [ADRB3] -> Gnas/103741466 [GNAS]
  Gnas/103741466 [GNAS] -> Adcy1 group (Adcy1, Adcy2, Adcy3, Adcy4, Adcy5, Adcy6, Adcy7, Adcy8, Adcy9)
  Adcy1 group -> 3',5'-Cyclic AMP
  3',5'-Cyclic AMP -> Prkacb/Prkaca
  Prkacb/Prkaca ..> Vamp2
  Adra1a/Adra1b/Adra1d -> Gnaq
  Gnaq -> Plcb1/Plcb3/Plcb2
  Plcb1/Plcb3/Plcb2 -> Diacylglycerol; D-myo-Inositol 1,4,5-trisphosphate
  Diacylglycerol -> Prkca/Prkcb/Prkcg
  D-myo-Inositol 1,4,5-trisphosphate -> Itpr1/Itpr3
  Acetylcholine -> Chrm3
  Chrm3 -> Gnaq
  Calcium cation -> Calm1 group (Calm1, Calm3, Calm2, Calml4, Calml5, Calml3, Calml6, 103729208 [CALM])
  Calcium cation ..> Kcnn4; Kcnma1; Best2; Aqp5
  Calm1 group -> Nos1
  Nos1 -> Nitric oxide
  Nitric oxide -> Gucy1a2 group (Gucy1a2, Gucy1a1, Gucy1b1, 103727194 [GUCY1B])
  Gucy1a2 group -> 3',5'-Cyclic GMP
  3',5'-Cyclic GMP -> Prkg1/Prkg2
  Prkg1/Prkg2 -> Cd38/Bst1
  Cd38/Bst1 -> Cyclic ADP-ribose
  Cyclic ADP-ribose -> Ryr3
  Aqp5 ... Aqp5

Genes
  103746307: pancreatic alpha-amylase [K01176; EC 3.2.1.1]
  103746311: pancreatic alpha-amylase-like [K01176; EC 3.2.1.1]
  103751580: alpha-amylase 1 [K01176; EC 3.2.1.1]
  103751671: pancreatic alpha-amylase-like [K01176; EC 3.2.1.1]
  103751673: pancreatic alpha-amylase-like [K01176; EC 3.2.1.1]
  Cd38 (103728882): CD38 molecule [K01242; EC 3.2.2.6, 2.4.99.20]
  Fxyd2 (103748311): FXYD domain containing ion transport regulator 2 [K01538]
  Atp1a1 (103734951): ATPase Na+/K+ transporting subunit alpha 1 [K01539; EC 7.2.2.13]
  Atp1a2 (103740231): sodium/potassium-transporting ATPase subunit alpha-2 [K01539; EC 7.2.2.13]
  Atp1a4 (103740266): sodium/potassium-transporting ATPase subunit alpha-4 [K01539; EC 7.2.2.13]
  Atp1a3 (103744609): ATPase Na+/K+ transporting subunit alpha 3 [K01539; EC 7.2.2.13]
  Atp1b1 (103727107): ATPase Na+/K+ transporting subunit beta 1 [K01540]
  Atp1b3 (103728423): ATPase Na+/K+ transporting subunit beta 3 [K01540]
  Atp1b4 (103734865): ATPase Na+/K+ transporting family member beta 4 [K01540]
  Atp1b2 (103752117): ATPase Na+/K+ transporting subunit beta 2 [K01540]
  Calm1 (103724616): calmodulin 1 [K02183]
  Calm3 (103724738): calmodulin 3 [K02183]
  Calm2 (103725745): calmodulin 2 [K02183]
  103729208: calmodulin-alpha-like [K02183]
  Calml4 (103736816): calmodulin like 4 [K02183]
  Calml5 (103737133): calmodulin like 5 [K02183]
  Calml3 (103737134): calmodulin like 3 [K02183]
  Calml6 (103749800): calmodulin like 6 [K02183]
  Prkca (103742202): protein kinase C alpha [K02677; EC 2.7.11.13]
  Chrm3 (103740661): cholinergic receptor muscarinic 3 [K04131]
  Adra1a (103732394): adrenoceptor alpha 1A [K04135]
  Adra1b (103724547): adrenoceptor alpha 1B [K04136]
  Adra1d (103736404): adrenoceptor alpha 1D [K04137]
  Adrb1 (103731758): adrenoceptor beta 1 [K04141]
  103734447: beta-3 adrenergic receptor-like [K04143]
  Prkacb (103728095): protein kinase cAMP-activated catalytic subunit beta [K04345; EC 2.7.11.11]
  Prkaca (103751850): protein kinase cAMP-activated catalytic subunit alpha [K04345; EC 2.7.11.11]
  103741466: neuroendocrine secretory protein 55 [K04632]
  Gnas (103741475): GNAS complex locus [K04632]
  Gnaq (103734421): guanine nucleotide-binding protein G(q) subunit alpha [K04634]
  Kcnma1 (103747438): potassium calcium-activated channel subfamily M alpha 1 [K04936]
  Kcnn4 (103749159): potassium calcium-activated channel subfamily N member 4 [K04945]
  Itpr1 (103751203): inositol 1,4,5-trisphosphate receptor type 1 [K04958]
  Itpr3 (103739696): inositol 1,4,5-trisphosphate receptor type 3 [K04960]
  Ryr3 (103740528): ryanodine receptor 3 [K04963]
  Trpv6 (103730390): transient receptor potential cation channel subfamily V member 6 [K04975]
  Slc9a1 (103737082): solute carrier family 9 member A1 [K05742]
  Atp2b1 (103726423): ATPase plasma membrane Ca2+ transporting 1 [K05850; EC 7.2.2.10]
  Atp2b3 (103731188): ATPase plasma membrane Ca2+ transporting 3 [K05850; EC 7.2.2.10]
  Atp2b4 (103731865): ATPase plasma membrane Ca2+ transporting 4 [K05850; EC 7.2.2.10]
  Atp2b2 (103751438): ATPase plasma membrane Ca2+ transporting 2 [K05850; EC 7.2.2.10]
  Plcb1 (103735195): phospholipase C beta 1 [K05858; EC 3.1.4.11]
  Plcb3 (103738797): phospholipase C beta 3 [K05858; EC 3.1.4.11]
  Plcb2 (103741502): phospholipase C beta 2 [K05858; EC 3.1.4.11]
  Prkg1 (103732508): protein kinase, cGMP-dependent, type I [K07376; EC 2.7.11.12]
  Adcy1 (103741433): adenylate cyclase 1 [K08041; EC 4.6.1.1]
  Adcy2 (103735350): adenylate cyclase 2 [K08042; EC 4.6.1.1]
  Adcy3 (103746460): adenylate cyclase 3 [K08043; EC 4.6.1.1]
  Adcy4 (103739411): adenylate cyclase 4 [K08044; EC 4.6.1.1]
  Adcy5 (103741989): adenylate cyclase 5 [K08045; EC 4.6.1.1]
  Adcy6 (103750558): adenylate cyclase 6 [K08046; EC 4.6.1.1]
  Adcy7 (103730120): adenylate cyclase 7 [K08047; EC 4.6.1.1]
  Adcy8 (103743923): adenylate cyclase 8 [K08048; EC 4.6.1.1]
  Adcy9 (103744458): adenylate cyclase 9 [K08049; EC 4.6.1.1]
  Aqp5 (103746537): aquaporin-5 [K09867]
  Slc12a2 (103740298): solute carrier family 12 member 2 [K10951]
  Gucy1a2 (103731324): guanylate cyclase 1 soluble subunit alpha 2 [K12318; EC 4.6.1.2]
  Gucy1a1 (103751001): guanylate cyclase 1 soluble subunit alpha [K12318; EC 4.6.1.2]
  103727194: guanylate cyclase soluble subunit beta-2-like [K12319; EC 4.6.1.2]
  Gucy1b1 (103751002): guanylate cyclase 1 soluble subunit beta [K12319; EC 4.6.1.2]
  Lpo (103741786): lactoperoxidase [K12550; EC 1.11.1.7]
  Nos1 (103745523): nitric oxide synthase 1 [K13240; EC 1.14.13.39]
  Vamp2 (103752097): vesicle associated membrane protein 2 [K13504]
  Slc4a2 (103745308): solute carrier family 4 (anion exchanger), member 2 [K13855]
  Best2 (103751885): bestrophin-2 [K13879]
  103731643: cystatin-C-like [K13899]
  103731650: cystatin-S-like [K13899]
  Muc5ac (103751113): mucin 5AC, oligomeric mucus\/gel-forming [K13908]
  Dmbt1 (103729308): deleted in malignant brain tumors 1 protein [K13912]
  103740651: lysozyme C [K13915; EC 3.2.1.17]
  103745082: lysozyme C [K13915; EC 3.2.1.17]
  103745083: lysozyme C-like [K13915; EC 3.2.1.17]
  103750584: lysozyme C-like [K13915; EC 3.2.1.17]
  103750251: cathelicidin antimicrobial peptide [K13916]
  Bst1 (103728884): bone marrow stromal cell antigen 1 [K18152; EC 3.2.2.6, 2.4.99.20]
  Prkg2 (103735969): protein kinase, cGMP-dependent, type II [K19477; EC 2.7.11.12]
  Prkcb (103746928): protein kinase C beta [K19662; EC 2.7.11.13]
  Prkcg (103729666): protein kinase C gamma [K19663; EC 2.7.11.13]
